A KEGG organism pathway
Organism: Bison bison bison (American bison) (Eukaryotes > Animals > Mammals > Artiodactyla)
Derived from the reference map by orthology, which does not show that the pathway is active here.

## Interactions and regulation (reference wiring, genes placed by orthology)
  TGFA activates EGFR.
  EGFR activates SHC1 group (SHC1, SHC2, SHC3, SHC4) and PIK3CD group (PIK3CD, PIK3CA, PIK3CB, PIK3R3, PIK3R1, 104992716 [PIK3R1_2_3]).
  EGFR indirectly activates PLCG1/PLCG2.
  SHC1 group activates GRB2.
  GRB2 activates SOS2/SOS1.
  SOS2/SOS1 activates HRAS/KRAS/NRAS.
  HRAS/KRAS/NRAS activates BRAF/RAF1/104999018 [ARAF].
  BRAF/RAF1/104999018 [ARAF] activates MAP2K1/MAP2K2 by phosphorylation.
  MAP2K1/MAP2K2 activates MAPK3/104995620 [ERK] by phosphorylation.
  PLCG1/PLCG2 activates D-myo-Inositol 1,4,5-trisphosphate and Diacylglycerol.
  Diacylglycerol activates PRKCA/PRKCB/PRKCG.
  PIK3CD group activates Phosphatidylinositol-3,4,5-trisphosphate.
  Phosphatidylinositol-3,4,5-trisphosphate activates AKT2 group (AKT2, 104986245 [AKT], 104989637 [AKT], 105003597 [AKT]).
  AKT2 group indirectly activates MTOR.
  AKT2 group inhibits BAD.
  BAD inhibits BCL2L1/104980990 [BCL2L1].
  MTOR activates RPS6KB2/RPS6KB1.
  Calcium cation activates PRKCA/PRKCB/PRKCG.
  RB1 has lost its interaction with E2F2/E2F3.
  IGF2 activates IGF1R.
  IGF1R activates SHC1 group and PIK3CD group.
  TERT activates DNA.
  PTEN has lost its interaction with Phosphatidylinositol-3,4,5-trisphosphate.
  TP53 has lost its interaction with CDKN1A, GADD45G/GADD45A/GADD45B, BAX, BAK1, DDB2 and POLK.
  The complex of CDK4/CDK6 + CCND1 phosphorylates RB1.
  RB1 dissociates from E2F2/E2F3.
  TGFB1/TGFB2/TGFB3 activates the complex of TGFBR1 + TGFBR2.
  The complex of TGFBR1 + TGFBR2 has lost its interaction with SMAD2/SMAD3.
  SMAD2/SMAD3 binds SMAD4.
  WNT1 group (WNT1, WNT2B, WNT2, WNT3, WNT3A, WNT4, WNT5B, WNT5A, WNT6, WNT7A, WNT8A, WNT8B, WNT9B, WNT9A, WNT10B, WNT10A, WNT11, WNT16) activates the complex of LRP5/LRP6 + FZD1 group (FZD1, FZD7, FZD2, FZD3, FZD4, FZD8, FZD5, FZD6, FZD10, FZD9).
  FZD1 group activates DVL2/DVL1/DVL3.
  DVL2/DVL1/DVL3 inhibits GSK3B.
  Superoxide inhibits KEAP1.
  KEAP1 inhibits NFE2L2.
  Acrolein inhibits KEAP1.
  Hydroperoxyl radical inhibits KEAP1.
  4-Hydroxynonenal inhibits KEAP1.
  The complex of AXIN1/AXIN2 + APC2/APC + GSK3B inhibits the complex of CSNK1A1 group (CSNK1A1, 104982251 [CSNK1A], 104984483 [CSNK1A], 104997461 [CSNK1A]) + CTNNB1 by phosphorylation.
  Hydrogen peroxide inhibits KEAP1.
  Nitric oxide inhibits KEAP1.
  CTNNB1 activates TCF7 group (TCF7, TCF7L1, TCF7L2, LEF1).
  TCF7 group induces expression of MYC and CCND1.
  Hydroxyl radical inhibits KEAP1.
  NFE2L2 induces expression of HMOX1, NQO1, MGST2 group (MGST2, GSTM3, GSTA4, MGST3, MGST1, GSTO2, GSTP1, 104981663 [GST], 104981664 [GST], 104981665 [GST], 104981667 [GST], 104981668 [GST], 104982614 [GST], 104992390 [GST], 104992391 [GST], 104992393 [GST], 105002642 [GST], 105002643 [GST], 105003033 [GST], 105003076 [GST], 105003120 [GST], 105005138 [GST], 104986954 [GSTP]) and TXNRD2/TXNRD1/104981581 [TXNRD].
  HGF activates MET.
  MET activates GRB2 and GAB1.
  GAB1 activates PIK3CD group.
  AKT2 group inhibits BAD by phosphorylation.
  The complex of ARID1A/ARID1B + ACTB/ACTG1 + PHF10/DPF1/DPF3 + ACTL6A/ACTL6B + SMARCD2/SMARCD3/SMARCD1 + SMARCE1 binds the complex of SMARCB1 + SMARCC2/SMARCC1 + SMARCA4/SMARCA2.
  The complex of SMARCB1 + SMARCC2/SMARCC1 + SMARCA4/SMARCA2 binds the complex of ARID2 + PBRM1 + SMARCE1 + BRD7 + ACTB/ACTG1 + ACTL6A/ACTL6B + SMARCD2/SMARCD3/SMARCD1 + PHF10/DPF1/DPF3.

## Genes
  WNT2B (104981617): protein Wnt-2b isoform X1 [K00182]
  WNT2 (104981944): protein Wnt-2 [K00182]
  WNT3 (104982954): proto-oncogene Wnt-3 [K00312]
  WNT3A (104993835): protein Wnt-3a [K00312]
  NQO1 (104996648): NAD(P)H dehydrogenase [quinone] 1 [K00355; EC 1.6.5.2]
  WNT4 (104981089): protein Wnt-4 isoform X1 [K00408]
  WNT5B (104992247): protein Wnt-5b [K00444]
  WNT5A (104997262): protein Wnt-5a [K00444]
  WNT6 (105003779): protein Wnt-6 [K00445]
  HMOX1 (105002802): heme oxygenase 1 [K00510; EC 1.14.14.18]
  WNT7A (105004797): protein Wnt-7a [K00572]
  WNT8A (104991829): protein Wnt-8a [K00714]
  WNT8B (105002712): protein Wnt-8b [K00714]
  MGST2 (104981282): microsomal glutathione S-transferase 2 isoform X1 [K00799; EC 2.5.1.18]
  GSTM3 (104981662): glutathione S-transferase Mu 3 [K00799; EC 2.5.1.18]
  104981663: glutathione S-transferase Mu 1-like isoform X1 [K00799; EC 2.5.1.18]
  104981664: glutathione S-transferase Mu 1 [K00799; EC 2.5.1.18]
  104981665: glutathione S-transferase Mu 1 [K00799; EC 2.5.1.18]
  104981667: glutathione S-transferase Mu 1-like isoform X1 [K00799; EC 2.5.1.18]
  104981668: glutathione S-transferase Mu 1-like [K00799; EC 2.5.1.18]
  104982614: microsomal glutathione S-transferase 3 [K00799; EC 2.5.1.18]
  104992390: glutathione S-transferase A1 [K00799; EC 2.5.1.18]
  104992391: glutathione S-transferase A1-like [K00799; EC 2.5.1.18]
  104992393: glutathione S-transferase A4-like [K00799; EC 2.5.1.18]
  GSTA4 (104992394): glutathione S-transferase A4 isoform X1 [K00799; EC 2.5.1.18]
  MGST3 (104997305): microsomal glutathione S-transferase 3 [K00799; EC 2.5.1.18]
  MGST1 (105002207): microsomal glutathione S-transferase 1 [K00799; EC 2.5.1.18]
  GSTO2 (105002640): glutathione S-transferase omega-2 isoform X1 [K00799; EC 2.5.1.18]
  105002642: glutathione S-transferase omega-1-like isoform X1 [K00799; EC 2.5.1.18]
  105002643: glutathione S-transferase omega-1-like isoform X1 [K00799; EC 2.5.1.18]
  105003033: glutathione S-transferase theta-4 isoform X1 [K00799; EC 2.5.1.18]
  105003076: glutathione S-transferase theta-1 isoform X1 [K00799; EC 2.5.1.18]
  105003120: glutathione S-transferase theta-1-like [K00799; EC 2.5.1.18]
  105005138: glutathione S-transferase A2 [K00799; EC 2.5.1.18]
  PIK3CD (104996058): phosphatidylinositol 4,5-bisphosphate 3-kinase catalytic subunit delta isoform [K00922; EC 2.7.1.153]
  PIK3CA (104999978): phosphatidylinositol 4,5-bisphosphate 3-kinase catalytic subunit alpha isoform [K00922; EC 2.7.1.153]
  PIK3CB (105001799): phosphatidylinositol 4,5-bisphosphate 3-kinase catalytic subunit beta isoform [K00922; EC 2.7.1.153]
  WNT9B (104983013): protein Wnt-9b [K01064]
  WNT9A (104993886): protein Wnt-9a [K01064]
  PTEN (104987508): phosphatidylinositol 3,4,5-trisphosphate 3-phosphatase and dual-specificity protein phosphatase PTEN isoform X1 [K01110; EC 3.1.3.16, 3.1.3.48, 3.1.3.67]
  PLCG1 (104980493): LOW QUALITY PROTEIN: 1-phosphatidylinositol 4,5-bisphosphate phosphodiesterase gamma-1 [K01116; EC 3.1.4.11]
  WNT10B (105001684): protein Wnt-10b [K01357]
  WNT10A (105003780): protein Wnt-10a [K01357]
  WNT11 (104994092): protein Wnt-11 [K01384]
  WNT16 (104987233): protein Wnt-16 [K01558]
  APC2 (104991942): adenomatosis polyposis coli protein [K02085]
  APC (104994705): adenomatosis polyposis coli protein [K02085]
  CDK4 (104988133): cyclin-dependent kinase 4 [K02089; EC 2.7.11.22]
  CDK6 (104988453): cyclin-dependent kinase 6 [K02091; EC 2.7.11.22]
  CTNNB1 (104985336): catenin beta-1 [K02105]
  AXIN1 (104989351): axin 1 [K02157]
  BAD (104987190): LOW QUALITY PROTEIN: bcl2-associated agonist of cell death [K02158]
  BAX (104995631): apoptosis regulator BAX [K02159]
  FZD2 (104982980): frizzled-2 [K02235]
  FZD3 (104988831): frizzled-3 [K02329]
  DVL2 (104994043): segment polarity protein dishevelled [K02353]
  DVL1 (104996096): segment polarity protein dishevelled [K02353]
  DVL3 (105000041): segment polarity protein dishevelled [K02353]
  FZD4 (104998182): LOW QUALITY PROTEIN: frizzled-4 [K02354]
  FZD8 (105003099): frizzled-8 [K02375]
  FZD5 (105003847): frizzled-5 [K02375]
  FZD6 (105005477): frizzled-6 isoform X1 [K02376]
  FZD1 (104988483): LOW QUALITY PROTEIN: frizzled-1 [K02432]
  FZD7 (105003836): frizzled-7 [K02432]
  TCF7 (104991933): transcription factor 7 [K02620]
  104992716: phosphoinositide-3-kinase regulatory subunit alpha/beta/delta [K02649]
  PIK3R3 (104994333): phosphatidylinositol 3-kinase regulatory subunit gamma isoform X1 [K02649]
  PIK3R1 (104998445): phosphatidylinositol 3-kinase regulatory subunit alpha isoform X1 [K02649]
  PRKCA (105000525): protein kinase C alpha type [K02677; EC 2.7.11.13]
  HRAS (105003692): GTPase HRas [K02833]
  FZD10 (104989558): LOW QUALITY PROTEIN: frizzled-10 [K02842]
  FZD9 (104998955): frizzled-9 [K02842]
  LRP5 (104987060): low density lipoprotein receptor-related protein 5/6 [K03068]
  LRP6 (105002167): low density lipoprotein receptor-related protein 5/6 [K03068]
  GSK3B (104992483): glycogen synthase kinase-3 beta isoform X1 [K03083; EC 2.7.11.26]
  SOS2 (104990277): son of sevenless homolog 2 [K03099]
  SOS1 (104999941): son of sevenless homolog 1 isoform X1 [K03099]
  WNT1 (105001685): proto-oncogene Wnt-1 [K03209]
  POLK (104994135): DNA polymerase kappa [K03511; EC 2.7.7.7]
  EGFR (104990172): epidermal growth factor receptor [K04361; EC 2.7.10.1]
  GRB2 (105000345): growth factor receptor-bound protein 2 isoform X1 [K04364]
  BRAF (104999381): serine/threonine-protein kinase B-raf isoform X1 [K04365; EC 2.7.11.1]
  RAF1 (105004742): RAF proto-oncogene serine/threonine-protein kinase [K04366; EC 2.7.11.1]
  MAP2K1 (104984678): dual specificity mitogen-activated protein kinase kinase 1 isoform X1 [K04368; EC 2.7.12.2]
  MAP2K2 (104979900): dual specificity mitogen-activated protein kinase kinase 2 [K04369; EC 2.7.12.2]
  MAPK3 (104986748): mitogen-activated protein kinase 3 [K04371; EC 2.7.11.24]
  104995620: mitogen-activated protein kinase 1 [K04371; EC 2.7.11.24]
  MYC (104991741): myc proto-oncogene protein [K04377]
  AXIN2 (105000280): axin 2 [K04385]
  TGFBR2 (104985407): TGF-beta receptor type-2 [K04388; EC 2.7.11.30]
  GADD45G (104992057): growth arrest and DNA damage-inducible protein GADD45 gamma [K04402]
  GADD45A (104996168): growth arrest and DNA damage-inducible protein GADD45 alpha [K04402]
  GADD45B (105005583): growth arrest and DNA damage-inducible protein GADD45 beta [K04402]
  TP53 (104990761): cellular tumor antigen p53 isoform X1 [K04451]
  104986245: RAC-gamma serine/threonine-protein kinase-like [K04456; EC 2.7.11.1]
  104989637: RAC-alpha serine/threonine-protein kinase-like [K04456; EC 2.7.11.1]
  AKT2 (104995356): RAC-beta serine/threonine-protein kinase [K04456; EC 2.7.11.1]
  105003597: RAC-gamma serine/threonine-protein kinase [K04456; EC 2.7.11.1]
  TCF7L1 (105004594): transcription factor 7-like 1 [K04490]
  TCF7L2 (105002610): transcription factor 7-like 2 [K04491]
  LEF1 (105002090): lymphoid enhancer-binding factor 1 isoform X1 [K04492]
  SMAD2 (104989326): mothers against decapentaplegic homolog 2 [K04500]
  SMAD4 (104995794): mothers against decapentaplegic homolog 4 [K04501]
  CCND1 (104987056): G1/S-specific cyclin-D1 [K04503]
  104980990: bcl-2-like protein 1 [K04570]
  BCL2L1 (104989915): bcl-2-like protein 1 [K04570]
  TGFBR1 (104993728): TGF-beta receptor type-1 [K04674; EC 2.7.11.30]
  RPS6KB2 (104986966): ribosomal protein S6 kinase beta-2 [K04688; EC 2.7.11.1]
  RPS6KB1 (105004076): ribosomal protein S6 kinase beta-1 isoform X1 [K04688; EC 2.7.11.1]
  IGF1R (104992840): LOW QUALITY PROTEIN: insulin-like growth factor 1 receptor [K05087; EC 2.7.10.1]
  MET (104981942): hepatocyte growth factor receptor isoform X1 [K05099; EC 2.7.10.1]
  HGF (104994516): hepatocyte growth factor isoform X1 [K05460]
  NFE2L2 (105002927): nuclear factor erythroid 2-related factor 2 [K05638]
  ACTB (104992781): actin, cytoplasmic 1 [K05692]
  ACTG1 (105000428): LOW QUALITY PROTEIN: actin, cytoplasmic 2 [K05692]
  PLCG2 (104996518): 1-phosphatidylinositol 4,5-bisphosphate phosphodiesterase gamma-2 isoform X1 [K05859; EC 3.1.4.11]
  SHC1 (104987424): SHC-transforming protein 1 isoform X1 [K06279]
  RB1 (104984371): retinoblastoma-associated protein [K06618]
  E2F3 (104995083): transcription factor E2F3 isoform X1 [K06620]
  CDKN1A (104994949): cyclin-dependent kinase inhibitor 1 [K06625]
  MTOR (104995846): serine/threonine-protein kinase mTOR [K07203; EC 2.7.11.1]
  KRAS (105000225): GTPase KRas isoform X1 [K07827]
  NRAS (104981582): GTPase NRas [K07828]
  TGFA (104980934): protransforming growth factor alpha isoform X1 [K08774]
  104999018: serine/threonine-protein kinase A-Raf-like [K08845; EC 2.7.11.1]
  104982251: casein kinase I isoform beta [K08957; EC 2.7.11.1]
  104984483: casein kinase I isoform beta-like [K08957; EC 2.7.11.1]
  CSNK1A1 (104996301): casein kinase I isoform alpha isoform X1 [K08957; EC 2.7.11.1]
  104997461: casein kinase I isoform alpha-like [K08957; EC 2.7.11.1]
  E2F2 (104981106): transcription factor E2F2 [K09389]
  GAB1 (104999213): GRB2-associated-binding protein 1 isoform X1 [K09593]
  DDB2 (104990347): DNA damage-binding protein 2 isoform X1 [K10140]
  KEAP1 (104979822): kelch-like ECH-associated protein 1 isoform X1 [K10456]
  TERT (105001016): telomerase reverse transcriptase [K11126; EC 2.7.7.49]
  ACTL6A (104999983): actin-like protein 6A [K11340]
  SMARCA4 (104979805): SWI/SNF-related matrix-associated actin-dependent regulator of chromatin subfamily A member 2/4 [K11647; EC 5.6.2.-]
  SMARCA2 (105003519): SWI/SNF-related matrix-associated actin-dependent regulator of chromatin subfamily A member 2/4 [K11647; EC 5.6.2.-]
  SMARCB1 (104993733): SWI/SNF-related matrix-associated actin-dependent regulator of chromatin subfamily B member 1 [K11648]
  SMARCC2 (104988153): SWI/SNF-related matrix-associated actin-dependent regulator of chromatin subfamily C [K11649]
  SMARCC1 (105004765): SWI/SNF-related matrix-associated actin-dependent regulator of chromatin subfamily C [K11649]
  SMARCD2 (105000500): SWI/SNF-related matrix-associated actin-dependent regulator of chromatin subfamily D [K11650]
  SMARCD3 (105001184): SWI/SNF-related matrix-associated actin-dependent regulator of chromatin subfamily D [K11650]
  SMARCD1 (105001495): SWI/SNF-related matrix-associated actin-dependent regulator of chromatin subfamily D [K11650]
  SMARCE1 (104990504): SWI/SNF-related matrix-associated actin-dependent regulator of chromatin subfamily E member 1 [K11651]
  ACTL6B (104987130): actin-like protein 6B [K11652]
  ARID1A (104981156): AT-rich interactive domain-containing protein 1 [K11653]
  ARID1B (104989236): AT-rich interactive domain-containing protein 1 [K11653]
  BRD7 (104999573): bromodomain-containing protein 7 [K11723]
  PBRM1 (104997130): protein polybromo-1 [K11757]
  ARID2 (104986862): AT-rich interactive domain-containing protein 2 [K11765]
  TGFB1 (104995381): transforming growth factor beta-1 isoform X1 [K13375]
  TGFB2 (104998204): transforming growth factor beta-2 isoform X1 [K13376]
  TGFB3 (104991770): transforming growth factor beta-3 [K13377]
  IGF2 (104987323): LOW QUALITY PROTEIN: insulin-like growth factor II [K13769]
  BAK1 (104994906): bcl-2 homologous antagonist/killer isoform X1 [K14021]
  SHC2 (104991966): SHC-transforming protein 2 [K17447]
  SHC3 (104992086): SHC-transforming protein 3 [K17448]
  SHC4 (104988263): SHC-transforming protein 4 [K17449]
  PRKCB (104986737): protein kinase C beta type [K19662; EC 2.7.11.13]
  PRKCG (105000236): protein kinase C gamma type [K19663; EC 2.7.11.13]
  104981581: thioredoxin reductase 3-like [K22182; EC 1.8.1.9]
  TXNRD2 (104984935): thioredoxin reductase 2, mitochondrial [K22182; EC 1.8.1.9]
  TXNRD1 (104998307): thioredoxin reductase 1, cytoplasmic [K22182; EC 1.8.1.9]
  PHF10 (104994854): BRG1-associated factor 45A [K22197]
  DPF1 (104995434): zinc finger protein neuro-d4/cer-d4 [K22198]
  DPF3 (105000106): zinc finger protein neuro-d4/cer-d4 [K22198]
  SMAD3 (104984671): mothers against decapentaplegic homolog 3 isoform X1 [K23605]
  104986954: glutathione S-transferase P-like [K23790; EC 2.5.1.18]
  GSTP1 (104987066): glutathione S-transferase P [K23790; EC 2.5.1.18]

This pathway is Hepatocellular carcinoma - Bison bison bison (American bison).
KEGG pathway bbis05225
Class: Human Diseases > Cancer: specific types
